Organism: Oropetium thomaeum
Source: MapMan bin assignment (PLAZA 5.0)

Genes assigned to this bin (5):
Ot_Chr1_g26062, Ot_Chr1_gn30749, Ot_Chr3_gn33844, Ot_Chr5_g02986, Ot_Chr9_g27842

MapMan bin: Protein homeostasis > ubiquitin-proteasome system > ubiquitin-fold protein conjugation > ubiquitin conjugation (ubiquitylation) > ubiquitin-ligase E3 activities > RING-domain E3 ligase activities > RING-H2-class ligase activities > ubiquitin protein ligase (RFI2)
Identifier: 19.2.2.1.4.3.3.6
Parent bin: Protein homeostasis > ubiquitin-proteasome system > ubiquitin-fold protein conjugation > ubiquitin conjugation (ubiquitylation) > ubiquitin-ligase E3 activities > RING-domain E3 ligase activities > RING-H2-class ligase activities
